# Sphingolipid metabolism - Deinococcus maricopensis
KEGG pathway dmr00600
Organism: Deinococcus maricopensis (Prokaryotes > Bacteria > Deinococcota > Deinococcus)
Derived from the reference map by orthology, which does not show that the pathway is active here.
Class: Metabolism > Lipid metabolism

Reactions
* Glucosylceramide => N-Acylsphingosine. Glucosylceramide + H2O <=> D-Glucose + N-Acylsphingosine (R01498, EC 3.2.1.45). Catalysed by glucosylceramidase: Deima_0235, Deima_0241.
* D-Glucosylsphingosine => Sphingosine. D-Glucosylsphingosine + H2O <=> D-Glucose + Sphingosine (R13178, EC 3.2.1.45). Catalysed by glucosylceramidase: Deima_0235, Deima_0241.
